EMBL GEMs Leptospira broomii serovar Hurstbridge str 5399: Oxidative Phosphorylation
Organism: Leptospira broomii serovar Hurstbridge str 5399
15 reactions and 13 genes.
The model file names no subsystems; reactions are grouped by the subsystem or pathway that their identifiers have in BiGG, VMH, KEGG or MetaCyc, so a group may be only a fragment of its pathway.

1. Calcium transport via ABC system, EC 3.6.3.8
   ATP [cytosol] + H2O [cytosol] + Calcium [extracellular space] -> ADP [cytosol] + Calcium [cytosol] + H+ [cytosol] + Phosphate [cytosol]
   Genes: WP_010568410.1

2. Glycerol-3-phosphate dehydrogenase (ubiquinone-8)
   Glycerol 3-phosphate + Ubiquinone-8 -> Dihydroxyacetone phosphate + Ubiquinol-8  (cytosol)
   Genes: WP_010569623.1

3. Glycerol-3-phosphate dehydrogenase (menaquinone-8)
   Glycerol 3-phosphate + Menaquinone 8 -> Dihydroxyacetone phosphate + Menaquinol 8  (cytosol)
   Genes: WP_010569623.1

4. Glucose dehydrogenase (ubiquinone-8 as acceptor) (periplasm)
   Ubiquinone-8 [cytosol] + D-Glucose [periplasm] + H2O [periplasm] -> Ubiquinol-8 [cytosol] + D-Gluconate [periplasm] + H+ [periplasm]
   Genes: WP_010568634.1

5. L-Lactate dehydrogenase (ubiquinone), EC 1.1.2.3
   L-Lactate + Ubiquinone-8 -> Pyruvate + Ubiquinol-8  (cytosol)
   Genes: WP_010569331.1

6. L-Lactate dehydrogenase (menaquinone), EC 1.1.2.3
   L-Lactate + Menaquinone 8 -> Menaquinol 8 + Pyruvate  (cytosol)
   Genes: WP_010569331.1

7. NADPH Quinone Reductase (Ubiquinone-8)
   H+ + Nicotinamide adenine dinucleotide phosphate - reduced + Ubiquinone-8 -> Nicotinamide adenine dinucleotide phosphate + Ubiquinol-8  (cytosol)
   Genes: WP_010568656.1

8. NAD transhydrogenase, EC 1.6.1.3
   Nicotinamide adenine dinucleotide + Nicotinamide adenine dinucleotide phosphate - reduced -> Nicotinamide adenine dinucleotide - reduced + Nicotinamide adenine dinucleotide phosphate  (cytosol)
   Genes: (WP_010417145.1 and WP_010571737.1) or (WP_010571485.1 and WP_010571737.1) or (WP_010417145.1 and WP_010571485.1 and WP_010571737.1)

9. Nitrite Reductase (NADH), EC 1.7.1.4
   5 H+ + 3 Nicotinamide adenine dinucleotide - reduced + Nitrite -> 2 H2O + 3 Nicotinamide adenine dinucleotide + Ammonium  (cytosol)
   Genes: WP_010568299.1 and WP_010568300.1

10. QRr
   H+ + Nicotinamide adenine dinucleotide phosphate - reduced + Ubiquinone -> Nicotinamide adenine dinucleotide phosphate + Ubiquinol  (cytosol)
   Genes: WP_010571808.1

11. NAD(P) transhydrogenase, EC 1.6.1.1
   Nicotinamide adenine dinucleotide - reduced [cytosol] + Nicotinamide adenine dinucleotide phosphate [cytosol] + 2 H+ [extracellular space] -> 2 H+ [cytosol] + Nicotinamide adenine dinucleotide [cytosol] + Nicotinamide adenine dinucleotide phosphate - reduced [cytosol]
   Genes: WP_010571485.1 and WP_010571737.1

12. NAD(P) transhydrogenase (periplasm), EC 1.6.1.1
   Nicotinamide adenine dinucleotide - reduced [cytosol] + Nicotinamide adenine dinucleotide phosphate [cytosol] + 2 H+ [periplasm] -> 2 H+ [cytosol] + Nicotinamide adenine dinucleotide [cytosol] + Nicotinamide adenine dinucleotide phosphate - reduced [cytosol]
   Genes: WP_010571485.1 and WP_010571737.1

13. Thioredoxin reductase (NADPH), EC 1.8.1.9
   H+ + Nicotinamide adenine dinucleotide phosphate - reduced + Oxidized thioredoxin -> Nicotinamide adenine dinucleotide phosphate + Reduced thioredoxin  (cytosol)
   Genes: WP_010568632.1 or WP_010569543.1

14. Glycerol-3-phosphate dehydrogenase (demethylmenaquinone-8), EC 1.1.99.5
   2-Demethylmenaquinone 8 + Glycerol 3-phosphate -> 2-Demethylmenaquinol 8 + Dihydroxyacetone phosphate  (cytosol)
   Genes: WP_010569623.1

15. Trimethylamine N-oxide reductase (demethylmenaquinol 8)
   2-Demethylmenaquinol 8 [cytosol] + H+ [extracellular space] + Trimethylamine N-oxide [extracellular space] -> 2-Demethylmenaquinone 8 [cytosol] + H2O [extracellular space] + Trimethylamine [extracellular space]